A KEGG organism pathway
Organism: Methyloraptor flagellatus (Prokaryotes > Bacteria > Alphaproteobacteria > Methyloraptor)
Projected from a reference pathway through KEGG orthologs, so not all of it need apply to this organism.
Only part of this genome's gene assignments is listed here.

## Reaction sequence 1 (genes listed for only part of it)
1. 5-(2-Hydroxyethyl)-4-methylthiazole => 4-Methyl-5-(2-phosphooxyethyl)thiazole. ATP + 5-(2-Hydroxyethyl)-4-methylthiazole <=> ADP + 4-Methyl-5-(2-phosphooxyethyl)thiazole (R04448, EC 2.7.1.50). Catalysed by hydroxyethylthiazole kinase: ABS361_03380.
2. New starting compound: 4-Amino-5-hydroxymethyl-2-methylpyrimidine => 4-Amino-2-methyl-5-(phosphooxymethyl)pyrimidine. ATP + 4-Amino-5-hydroxymethyl-2-methylpyrimidine <=> ADP + 4-Amino-2-methyl-5-(phosphooxymethyl)pyrimidine (R03471, EC 2.7.1.49). Catalysed by hydroxymethylpyrimidine/phosphomethylpyrimidine kinase: thiD (ABS361_03385).
3. 4-Amino-2-methyl-5-(phosphooxymethyl)pyrimidine => 4-Amino-5-hydroxymethyl-2-methylpyrimidine diphosphate. ATP + 4-Amino-2-methyl-5-(phosphooxymethyl)pyrimidine <=> ADP + 4-Amino-5-hydroxymethyl-2-methylpyrimidine diphosphate (R04509, EC 2.7.4.7). Catalysed by hydroxymethylpyrimidine/phosphomethylpyrimidine kinase: thiD.
4. 4-Amino-5-hydroxymethyl-2-methylpyrimidine diphosphate + 4-Methyl-5-(2-phosphooxyethyl)thiazole => Thiamin monophosphate. Reaction R03223.

## Further reactions
  Thiamin monophosphate => Thiamin diphosphate. ATP + Thiamin monophosphate <=> ADP + Thiamin diphosphate (R00617, EC 2.7.4.16). Catalysed by thiamine-monophosphate kinase: thiL (ABS361_10405).
  Thiamin monophosphate => Thiamine. Thiamin monophosphate + H2O <=> Thiamine + Orthophosphate (R02135, EC 3.1.3.1). Catalysed by alkaline phosphatase: ABS361_20095.
  D-Glyceraldehyde 3-phosphate + Pyruvate => 1-Deoxy-D-xylulose 5-phosphate. Pyruvate + D-Glyceraldehyde 3-phosphate <=> 1-Deoxy-D-xylulose 5-phosphate + CO2 (R05636, EC 2.2.1.7). Catalysed by 1-deoxy-D-xylulose-5-phosphate synthase: dxs (ABS361_13140).

Name of this pathway: Thiamine metabolism - Methyloraptor flagellatus
KEGG pathway mflg00730
Class: Metabolism > Metabolism of cofactors and vitamins

## Modules complete in this genome
  Thiamine salvage pathway, HMP/HET => TMP (M00899)
